(R)-pantothenate biosynthesis in Helicobacter pullorum MIT 98-5489

Class: Cofactor biosynthesis. Proteins placed by automatic annotation (unreviewed entries).

Sub-pathway: (R)-pantoate from 3-methyl-2-oxobutanoate
Step 1 of 2: 3-methyl-2-oxobutanoate hydroxymethyltransferase (EC 2.1.2.11). Genes: panB (HPMG_00152, C5EXS5)
  (6R)-5,10-methylene-5,6,7,8-tetrahydrofolate + 3-methyl-2-oxobutanoate + H2O = 2-dehydropantoate + (6S)-5,6,7,8-tetrahydrofolate [RHEA:11824]

Sub-pathway: beta-alanine from L-aspartate
Step 1 of 1: aspartate 1-decarboxylase (EC 4.1.1.11). Genes: panD (HPMG_00350, C5EYC3)
  L-aspartate + H(+) = beta-alanine + CO2 [RHEA:19497]

Sub-pathway: (R)-pantothenate from (R)-pantoate and beta-alanine
Step 1 of 1: pantoate--beta-alanine ligase (AMP-forming) (EC 6.3.2.1). Genes: panC (HPMG_01909, C5F2F8)
  (R)-pantoate + beta-alanine + ATP = (R)-pantothenate + AMP + diphosphate + H(+) [RHEA:10912]
